Oxidoreductases: acting on the CH-NH group of donors (EC 1.5) in the metabolic network rhea_SOYBN of Glycine max (Soybean) (Glycine hispida)

- pyrroline-5-carboxylate reductase: L-proline + NADP(+) <=> (S)-1-pyrroline-5-carboxylate + NADPH + 2 H(+) [generic compartment 1]. Genes: P5CR. EC 1.5.1.2
- pyrroline-5-carboxylate reductase: L-proline + NAD(+) <=> NADH + (S)-1-pyrroline-5-carboxylate + 2 H(+) [generic compartment 1]. Genes: P5CR. EC 1.5.1.2
- dihydrofolate reductase: (6S)-5,6,7,8-tetrahydrofolate + NADP(+) <=> NADPH + H(+) + 7,8-dihydrofolate [generic compartment 1]. Genes: DHFR-TS. EC 1.5.1.3
